Pathway: Purine metabolism - Pyrobaculum islandicum
KEGG pathway pis00230
Organism: Pyrobaculum islandicum (Prokaryotes > Archaea > Thermoproteota > Pyrobaculum)
Derived from the reference map by orthology, which does not show that the pathway is active here.
Class: Metabolism > Nucleotide metabolism

Adenine ribonucleotide biosynthesis, IMP => ADP,ATP (module M00049, complete in this genome)
Step 1: IMP => N6-(1,2-Dicarboxyethyl)-AMP. GTP + IMP + L-Aspartate <=> GDP + Orthophosphate + N6-(1,2-Dicarboxyethyl)-AMP (R01135, EC 6.3.4.4). Catalysed by adenylosuccinate synthase: Pisl_1196.
Step 2: N6-(1,2-Dicarboxyethyl)-AMP => AMP. N6-(1,2-Dicarboxyethyl)-AMP <=> Fumarate + AMP (R01083, EC 4.3.2.2). Catalysed by adenylosuccinate lyase: Pisl_1197.
Step 3: AMP <=> ADP. ATP + AMP <=> 2 ADP (R00127, EC 2.7.4.3). Catalysed by adenylate kinase: Pisl_1687, Pisl_0356; adenylate kinase: Pisl_0374.
Step 4: ADP <=> ATP. ATP + NDP <=> ADP + Nucleoside triphosphate (R00331, EC 2.7.4.6). Catalysed by nucleoside-diphosphate kinase: Pisl_1626.

De novo purine biosynthesis, PRPP + glutamine => IMP (module M00048, partly present)
Step 1: 5-Phospho-alpha-D-ribose 1-diphosphate + L-Glutamine => 5-Phosphoribosylamine. 5-Phosphoribosylamine + Diphosphate + L-Glutamate <=> L-Glutamine + 5-Phospho-alpha-D-ribose 1-diphosphate + H2O (R01072, EC 2.4.2.14). Catalysed by amidophosphoribosyltransferase: Pisl_0102, Pisl_0109.
Step 2: 5-Phosphoribosylamine => 5'-Phosphoribosylglycinamide. ATP + 5-Phosphoribosylamine + Glycine <=> ADP + Orthophosphate + 5'-Phosphoribosylglycinamide (R04144, EC 6.3.4.13). Catalysed by phosphoribosylamine---glycine ligase: Pisl_0106.
Step 3: 5'-Phosphoribosylglycinamide => 5'-Phosphoribosyl-N-formylglycinamide. 10-Formyltetrahydrofolate + 5'-Phosphoribosylglycinamide <=> Tetrahydrofolate + 5'-Phosphoribosyl-N-formylglycinamide (R04325, EC 2.1.2.2). Catalysed by phosphoribosylglycinamide formyltransferase 1: Pisl_0103.
Step 4: 5'-Phosphoribosyl-N-formylglycinamide => 2-(Formamido)-N1-(5'-phosphoribosyl)acetamidine. ATP + 5'-Phosphoribosyl-N-formylglycinamide + L-Glutamine + H2O <=> ADP + Orthophosphate + 2-(Formamido)-N1-(5'-phosphoribosyl)acetamidine + L-Glutamate (R04463, EC 6.3.5.3). Catalysed by phosphoribosylformylglycinamidine synthase subunit PurS: Pisl_0107; phosphoribosylformylglycinamidine synthase subunit PurQ / glutaminase: Pisl_0108; phosphoribosylformylglycinamidine synthase subunit PurL: Pisl_0101.
Step 5: 2-(Formamido)-N1-(5'-phosphoribosyl)acetamidine => Aminoimidazole ribotide. ATP + 2-(Formamido)-N1-(5'-phosphoribosyl)acetamidine <=> ADP + Orthophosphate + Aminoimidazole ribotide (R04208, EC 6.3.3.1). Catalysed by phosphoribosylformylglycinamidine cyclo-ligase: Pisl_0110.
Step 6: Aminoimidazole ribotide => 5-Carboxyamino-1-(5-phospho-D-ribosyl)imidazole. ATP + Aminoimidazole ribotide + HCO3- <=> ADP + Orthophosphate + 5-Carboxyamino-1-(5-phospho-D-ribosyl)imidazole (R07404, EC 6.3.4.18). Catalysed by 5-(carboxyamino)imidazole ribonucleotide synthase: Pisl_0099.
Step 7: 5-Carboxyamino-1-(5-phospho-D-ribosyl)imidazole <=> 1-(5-Phospho-D-ribosyl)-5-amino-4-imidazolecarboxylate (R07405, EC 5.4.99.18). Catalysed by 5-(carboxyamino)imidazole ribonucleotide mutase: Pisl_0100.
Step 8: 1-(5-Phospho-D-ribosyl)-5-amino-4-imidazolecarboxylate <=> 1-(5'-Phosphoribosyl)-5-amino-4-(N-succinocarboxamide)-imidazole. ATP + 1-(5-Phospho-D-ribosyl)-5-amino-4-imidazolecarboxylate + L-Aspartate <=> ADP + Orthophosphate + 1-(5'-Phosphoribosyl)-5-amino-4-(N-succinocarboxamide)-imidazole (R04591, EC 6.3.2.6). Catalysed by phosphoribosylaminoimidazole-succinocarboxamide synthase: Pisl_0105.
Step 9: 1-(5'-Phosphoribosyl)-5-amino-4-(N-succinocarboxamide)-imidazole <=> 1-(5'-Phosphoribosyl)-5-amino-4-imidazolecarboxamide. 1-(5'-Phosphoribosyl)-5-amino-4-(N-succinocarboxamide)-imidazole <=> Fumarate + 1-(5'-Phosphoribosyl)-5-amino-4-imidazolecarboxamide (R04559, EC 4.3.2.2). Catalysed by adenylosuccinate lyase: Pisl_1197.
Step 10: 1-(5'-Phosphoribosyl)-5-amino-4-imidazolecarboxamide => 1-(5'-Phosphoribosyl)-5-formamido-4-imidazolecarboxamide. Formate + ATP + 1-(5'-Phosphoribosyl)-5-amino-4-imidazolecarboxamide <=> ADP + Orthophosphate + 1-(5'-Phosphoribosyl)-5-formamido-4-imidazolecarboxamide (R06975, EC 6.3.4.23). Catalysed by 5-formaminoimidazole-4-carboxamide-1-(beta)-D-ribofuranosyl 5'-monophosphate synthetase: Pisl_0095, Pisl_0094.
Step 11: 1-(5'-Phosphoribosyl)-5-formamido-4-imidazolecarboxamide <=> IMP. Reaction R01127. No gene is listed for this step.

Deoxyribonucleotide biosynthesis, ADP/GDP/CDP/UDP => dATP/dGTP/dCTP/dUTP (module M00053, partly present)
Step 1: ADP => dADP. dADP + Thioredoxin disulfide + H2O <=> Thioredoxin + ADP (R02017, EC 1.17.4.1). Catalysed by ribonucleoside-diphosphate reductase alpha chain: Pisl_0525.
Step 2: dADP <=> dATP. ATP + dADP <=> ADP + dATP (R01137, EC 2.7.4.6). Catalysed by nucleoside-diphosphate kinase: Pisl_1626.
Step 3: New starting compound: GDP => dGDP. dGDP + Thioredoxin disulfide + H2O <=> GDP + Thioredoxin (R02019, EC 1.17.4.1). Catalysed by ribonucleoside-diphosphate reductase alpha chain: Pisl_0525.
Step 4: dGDP <=> dGTP. ATP + dGDP <=> ADP + dGTP (R01857, EC 2.7.4.6). Catalysed by nucleoside-diphosphate kinase: Pisl_1626.
Step 5: New starting compound: CDP => dCDP. dCDP + Thioredoxin disulfide + H2O <=> Thioredoxin + CDP (R02024, EC 1.17.4.1). Catalysed by ribonucleoside-diphosphate reductase alpha chain: Pisl_0525.
Step 6: dCDP => dCTP. ATP + dCDP <=> ADP + dCTP (R02326, EC 2.7.4.6). Catalysed by nucleoside-diphosphate kinase: Pisl_1626.
Step 7: New starting compound: UDP => dUDP. dUDP + Thioredoxin disulfide + H2O <=> Thioredoxin + UDP (R02018, EC 1.17.4.1). Catalysed by ribonucleoside-diphosphate reductase alpha chain: Pisl_0525.
Step 8: dUDP => dUTP. ATP + dUDP <=> ADP + dUTP (R02331, EC 2.7.4.6). Catalysed by nucleoside-diphosphate kinase: Pisl_1626.

Guanine ribonucleotide biosynthesis, IMP => GDP,GTP (module M00050, partly present)
Step 1: IMP => Xanthosine 5'-phosphate. Reaction R01130. No gene is listed for this step.
Step 2: Xanthosine 5'-phosphate => GMP. ATP + Xanthosine 5'-phosphate + Ammonia <=> AMP + Diphosphate + GMP (R01230, EC 6.3.5.2). Catalysed by GMP synthase (glutamine-hydrolysing): Pisl_0600. Alternatively: ATP + Xanthosine 5'-phosphate + L-Glutamine + H2O <=> AMP + Diphosphate + GMP + L-Glutamate (R01231, EC 6.3.5.2). Catalysed by GMP synthase (glutamine-hydrolysing): Pisl_0600.
Step 3: GMP <=> GDP. Reaction R00332. No gene is listed for this step.
Step 4: GDP <=> GTP. ATP + GDP <=> ADP + GTP (R00330, EC 2.7.4.6). Catalysed by nucleoside-diphosphate kinase: Pisl_1626.

Further reactions
  IMP => Inosine. IMP + H2O <=> Inosine + Orthophosphate (R01126, EC 3.1.3.5). Catalysed by 5'/3'-nucleotidase: Pisl_0305, Pisl_0936.
  AMP => Adenosine. AMP + H2O <=> Adenosine + Orthophosphate (R00183, EC 3.1.3.5). Catalysed by 5'/3'-nucleotidase: Pisl_0305, Pisl_0936.
  GMP => Guanosine. GMP + H2O <=> Guanosine + Orthophosphate (R01227, EC 3.1.3.5). Catalysed by 5'/3'-nucleotidase: Pisl_0305, Pisl_0936.
  D-Ribose 5-phosphate => 5-Phospho-alpha-D-ribose 1-diphosphate. ATP + D-Ribose 5-phosphate <=> AMP + 5-Phospho-alpha-D-ribose 1-diphosphate (R01049, EC 2.7.6.1). Catalysed by ribose-phosphate pyrophosphokinase: Pisl_0380.
  dAMP <=> dADP. ATP + dAMP <=> ADP + dADP (R01547, EC 2.7.4.3). Catalysed by adenylate kinase: Pisl_1687, Pisl_0356; adenylate kinase: Pisl_0374.
  dAMP <=> Deoxyadenosine. dAMP + H2O <=> Deoxyadenosine + Orthophosphate (R02088, EC 3.1.3.5). Catalysed by 5'/3'-nucleotidase: Pisl_0305, Pisl_0936.
  Xanthosine 5'-phosphate => Xanthosine. Xanthosine 5'-phosphate + H2O <=> Xanthosine + Orthophosphate (R02719, EC 3.1.3.5). Catalysed by 5'/3'-nucleotidase: Pisl_0305, Pisl_0936.
  Carbamoyl phosphate => HCO3- + Ammonia. ATP + Ammonia + HCO3- <=> ADP + Carbamoyl phosphate + H2O (R00150, EC 2.7.2.2). Catalysed by carbamate kinase: Pisl_1620.
  ADP => P1,P4-Bis(5'-adenosyl)tetraphosphate. ADP + ATP <=> Orthophosphate + P1,P4-Bis(5'-adenosyl)tetraphosphate (R00126, EC 2.7.7.53). Catalysed by ATP adenylyltransferase: Pisl_0925, Pisl_1666.
  P1,P4-Bis(5'-adenosyl)tetraphosphate => ATP. P1,P4-Bis(5'-adenosyl)tetraphosphate + H2O <=> ATP + AMP (R00184, EC 3.6.1.17). Catalysed by bis(5'-nucleosidyl)-tetraphosphatase: Pisl_0673, Pisl_0088.
  ATP => ADP. ATP + H2O <=> ADP + Orthophosphate (R00086, EC 3.6.1.15). Catalysed by nucleoside-triphosphatase: Pisl_0548.
  ATP => 3',5'-Cyclic AMP. ATP <=> 3',5'-Cyclic AMP + Diphosphate (R00089, EC 4.6.1.1). Catalysed by adenylate cyclase, class 2: Pisl_1114.
  ATP => dATP. ATP + Formate <=> dATP + CO2 + H2O (R11634, EC 1.1.98.6). Catalysed by ribonucleoside-triphosphate reductase (formate): Pisl_0226.
  dGTP => dGMP. dGTP + H2O <=> dGMP + Diphosphate (R01855, EC 3.6.1.-). Catalysed by XTP/dITP diphosphohydrolase: Pisl_0615.
  dGMP <=> Deoxyguanosine. dGMP + H2O <=> Deoxyguanosine + Orthophosphate (R01968, EC 3.1.3.5). Catalysed by 5'/3'-nucleotidase: Pisl_0305, Pisl_0936.
  N6-Succino-2-amino-2'-deoxyadenylate => dZMP. N6-Succino-2-amino-2'-deoxyadenylate <=> dZMP + Fumarate (R12851, EC 4.3.2.2). Catalysed by adenylosuccinate lyase: Pisl_1197.
  dZDP => dZTP. dZDP + ATP <=> dZTP + ADP (R12853, EC 2.7.4.6). Catalysed by nucleoside-diphosphate kinase: Pisl_1626.
  GTP => 3',5'-Cyclic GMP. GTP <=> 3',5'-Cyclic GMP + Diphosphate (R00434, EC 4.6.1.1). Catalysed by adenylate cyclase, class 2: Pisl_1114.
  GTP => P1,P4-Bis(5'-guanosyl) tetraphosphate. P1,P4-Bis(5'-guanosyl) tetraphosphate + H2O <=> GTP + GMP (R01232, EC 3.6.1.17). Catalysed by bis(5'-nucleosidyl)-tetraphosphatase: Pisl_0673, Pisl_0088.
  GTP => dGTP. GTP + Formate <=> dGTP + CO2 + H2O (R11633, EC 1.1.98.6). Catalysed by ribonucleoside-triphosphate reductase (formate): Pisl_0226.
  ITP => IDP. ITP + H2O <=> IDP + Orthophosphate (R00719, EC 3.6.1.73). Catalysed by inosine/xanthosine triphosphatase: Pisl_1392.
  IDP <=> ITP. ATP + IDP <=> ADP + ITP (R00722, EC 2.7.4.6). Catalysed by nucleoside-diphosphate kinase: Pisl_1626.
  ITP => IMP. ITP + H2O <=> IMP + Diphosphate (R00720, EC 3.6.1.66). Catalysed by XTP/dITP diphosphohydrolase: Pisl_0615.
  ADP-ribose => D-Ribose 5-phosphate. ADP-ribose + H2O <=> AMP + D-Ribose 5-phosphate (R01054, EC 3.6.1.13, 3.6.1.-). Catalysed by ADP-ribose diphosphatase: Pisl_1429.
  P1,P4-Bis(5'-xanthosyl) tetraphosphate => XTP. P1,P4-Bis(5'-xanthosyl) tetraphosphate + H2O <=> XTP + Xanthosine 5'-phosphate (R02805, EC 3.6.1.17). Catalysed by bis(5'-nucleosidyl)-tetraphosphatase: Pisl_0673, Pisl_0088.
  XTP => Xanthosine 5'-phosphate. XTP + H2O <=> Xanthosine 5'-phosphate + Diphosphate (R02720, EC 3.6.1.66). Catalysed by XTP/dITP diphosphohydrolase: Pisl_0615.
  dIDP <=> dITP. ATP + dIDP <=> ADP + dITP (R03530, EC 2.7.4.6). Catalysed by nucleoside-diphosphate kinase: Pisl_1626.
  dITP => 2'-Deoxyinosine 5'-phosphate. dITP + H2O <=> 2'-Deoxyinosine 5'-phosphate + Diphosphate (R03531, EC 3.6.1.66). Catalysed by XTP/dITP diphosphohydrolase: Pisl_0615.
  3'-AMP => Adenosine. 3'-AMP + H2O <=> Adenosine + Orthophosphate (R01562, EC 3.1.3.6). Catalysed by 5'/3'-nucleotidase: Pisl_0305, Pisl_0936.
  Guanosine 3'-phosphate => Guanosine. Guanosine 3'-phosphate + H2O <=> Guanosine + Orthophosphate (R02148, EC 3.1.3.6). Catalysed by 5'/3'-nucleotidase: Pisl_0305, Pisl_0936.
  Sulfate => Adenylyl sulfate. ATP + Sulfate <=> Diphosphate + Adenylyl sulfate (R00529, EC 2.7.7.4). Catalysed by sulfate adenylyltransferase: Pisl_1511.
  Adenylyl sulfate => 3'-Phosphoadenylyl sulfate. ATP + Adenylyl sulfate <=> ADP + 3'-Phosphoadenylyl sulfate (R00509, EC 2.7.1.25). Catalysed by adenylylsulfate kinase: Pisl_1509.
  Adenylyl sulfate => P1,P4-Bis(5'-adenosyl)tetraphosphate. Adenylyl sulfate + ATP <=> Sulfate + P1,P4-Bis(5'-adenosyl)tetraphosphate (R01618, EC 2.7.7.53). Catalysed by ATP adenylyltransferase: Pisl_0925, Pisl_1666.

Compounds on the reference map, across all species
ATP; ADP; CO2; Ammonia; AMP; GDP; Glycine; DNA; GTP; RNA; Glyoxylate; 3'-Phosphoadenylyl sulfate; Adenosine 3',5'-bisphosphate; Sulfate; L-Glutamine; ITP; Urea; IDP; D-Ribose 5-phosphate; 5-Phospho-alpha-D-ribose 1-diphosphate; IMP; dATP; GMP; Adenine; Carbamoyl phosphate; dADP; Oxalate; Adenosine; Adenylyl sulfate; Guanine; Hypoxanthine; dGTP; HCO3-; Inosine; ADP-ribose; Deoxyguanosine; dAMP; dGDP; dGMP; Urate; Xanthine; Guanosine; Allantoate; Deoxyadenosine; 3',5'-Cyclic AMP; (S)-Ureidoglycolate; alpha-D-Ribose 1-phosphate; Xanthosine 5'-phosphate; XTP; Oxalureate; 3',5'-Cyclic GMP; Guanosine 3',5'-bis(diphosphate); P1,P4-Bis(5'-adenosyl)tetraphosphate; P1,P4-Bis(5'-guanosyl) tetraphosphate; dIDP; dITP; 3'-AMP; Oxamate; Xanthosine; (S)-Ureidoglycine; (R)(-)-Allantoin; (S)-Allantoin; 2',3'-Cyclic AMP; N-Formiminoglycine; 5-Phosphoribosylamine; Aminoimidazole ribotide; Adenosine tetraphosphate; Inosine 5'-tetraphosphate; N6-(1,2-Dicarboxyethyl)-AMP; 5'-Phosphoribosylglycinamide; 5-Amino-4-imidazolecarboxyamide; 5'-Phosphoribosyl-N-formylglycinamide; P1,P4-Bis(5'-xanthosyl) tetraphosphate; Guanosine 3'-diphosphate 5'-triphosphate; 2-(Formamido)-N1-(5'-phosphoribosyl)acetamidine; 1-(5'-Phosphoribosyl)-5-amino-4-imidazolecarboxamide; 1-(5'-Phosphoribosyl)-5-formamido-4-imidazolecarboxamide; 1-(5-Phospho-D-ribosyl)-5-amino-4-imidazolecarboxylate; 1-(5'-Phosphoribosyl)-5-amino-4-(N-succinocarboxamide)-imidazole; 5-Aminoimidazole; Deoxyinosine; Urate-3-ribonucleoside; 5-Ureido-4-imidazole carboxylate; 5-Amino-4-imidazole carboxylate; Acetyl adenylate; Guanosine 3'-phosphate; 2',3'-Cyclic GMP; Imidazolone; 2'-Deoxyinosine 5'-phosphate; P1,P3-Bis(5'-adenosyl) triphosphate; 5'-Benzoylphosphoadenosine; 5'-Butyrylphosphoinosine; 5-Hydroxyisourate; 5-Hydroxy-2-oxo-4-ureido-2,5-dihydro-1H-imidazole-5-carboxylate; 5-Carboxyamino-1-(5-phospho-D-ribosyl)imidazole; N6-Succino-2-amino-2'-deoxyadenylate; dZMP; dZDP; dZTP; 8-Hydroxyadenine; 2,8-Dihydroxyadenine

Modules complete in this genome
  Adenine ribonucleotide biosynthesis, IMP => ADP,ATP (M00049)
  PRPP biosynthesis, ribose-5P => PRPP (M00005)

Related pathways
  Pentose phosphate pathway; Arginine biosynthesis; Alanine, aspartate and glutamate metabolism; Glycine, serine and threonine metabolism; Histidine metabolism; Glyoxylate and dicarboxylate metabolism; Thiamine metabolism; Riboflavin metabolism; Folate biosynthesis
